Organism: Marinomonas communis. Proteins placed by automatic annotation (unreviewed entries).

Sub-pathway: GMP from XMP (L-Gln route)
Step 1 of 1: GMP synthase (glutamine-hydrolyzing) (EC 6.3.5.2). Genes: guaA (C8D85_3610, A0A4R6WWW7)
  XMP + L-glutamine + ATP + H2O = GMP + L-glutamate + AMP + diphosphate + 2 H(+) [RHEA:11680]

Pathway: GMP biosynthesis (purine metabolism) in Marinomonas communis.
